NAD Metabolism in Dasania marina DSM 21967
Subsystem of EMBL GEMs Dasania marina DSM 21967, a genome-scale metabolic model of Dasania marina DSM 21967. It holds 4 reactions and 3 genes.
The model file names no subsystems; reactions are grouped by the subsystem or pathway that their identifiers have in BiGG, VMH, KEGG or MetaCyc, so a group may be only a fragment of its pathway.

1. Nicotinate-mononucleotide adenylyltransferase (NADS2), EC 6.3.5.1
   ATP + Deamino-NAD+ + L-Glutamine + H2O => AMP + L-Glutamate + H+ + NAD+ + Diphosphate  (cytosol)
   Genes: WP_026244731.1

2. Nicotinamide ribonucleotide phosphohydrolase (NMNHYD), EC 3.1.3.5
   H2O + NMN => Phosphate + N Ribosylnicotinamide C11H15N2O5  (cytosol)
   Genes: WP_019529238.1 or WP_019530002.1

3. Nicotinate D-ribonucleotide synthase (ATP) (NICRNS), EC 2.7.1.173
   ATP + Nicotinate D-ribonucleoside => ADP + H+ + Nicotinate D-ribonucleotide  (cytosol)
   Genes: WP_019529238.1 or WP_019530002.1

4. 5'-nucleotidase (NT5C), EC 3.1.3.5
   H2O + Nicotinate D-ribonucleotide => Phosphate + Nicotinate D-ribonucleoside  (cytosol)